Sulfur relay system - Nocardiopsis sp. LDBS0036
KEGG pathway nocb04122
Organism: Nocardiopsis sp. LDBS0036 (Prokaryotes > Bacteria > Actinomycetota > Nocardiopsis)
Projected from a reference pathway through KEGG orthologs, so not all of it need apply to this organism.
Only part of this genome's gene assignments is listed here.
Class: Genetic Information Processing > Folding, sorting and degradation

[Interactions and regulation (reference wiring, genes placed by orthology)]
  UIS43_12575 [iscS] activates UIS43_15400 [TST]/UIS43_21510 [TST].
  UIS43_12575 [iscS] activates moeZ.
  UIS43_12575 [iscS] activates thiI.

[Genes]
  mnmA (UIS43_22335): (GenBank) tRNA 2-thiouridine(34) synthase MnmA [K00566; EC 2.8.1.13]
  UIS43_15400: sulfurtransferase [K01011; EC 2.8.1.1, 2.8.1.2]
  UIS43_21510: sulfurtransferase [K01011; EC 2.8.1.1, 2.8.1.2]
  thiI (UIS43_09235): (GenBank) tRNA uracil 4-sulfurtransferase ThiI [K03151; EC 2.8.1.4]
  thiS (UIS43_09210): sulfur carrier protein [K03154]
  UIS43_12665: molybdenum cofactor biosynthesis protein MoaE [K03635; EC 2.8.1.12]
  moaC (UIS43_14100): (GenBank) cyclic pyranopterin monophosphate synthase MoaC [K03637; EC 4.6.1.17]
  moaA (UIS43_00770): (GenBank) GTP 3',8-cyclase MoaA [K03639; EC 4.1.99.22]
  UIS43_12575: cysteine desulfurase family protein [K04487; EC 2.8.1.7]
  UIS43_23475: M67 family metallopeptidase [K21140; EC 3.13.1.6]
  moeZ (UIS43_12795): (GenBank) adenylyltransferase/sulfurtransferase MoeZ [K21147; EC 2.7.7.80, 2.7.7.-, 2.8.1.11, 2.8.1.-]
  UIS43_23485: cysteine synthase [K21148; EC 2.5.1.113]
